Organism: Wickerhamiella sorbophila. Proteins placed by automatic annotation (unreviewed entries).

Sub-pathway: (R)-pantoate from 3-methyl-2-oxobutanoate
Step 1 of 2: 3-methyl-2-oxobutanoate hydroxymethyltransferase (EC 2.1.2.11). Genes: B9G98_03901 (A0A2T0FMR5)
  (6R)-5,10-methylene-5,6,7,8-tetrahydrofolate + 3-methyl-2-oxobutanoate + H2O = 2-dehydropantoate + (6S)-5,6,7,8-tetrahydrofolate [RHEA:11824]

Sub-pathway: (R)-pantothenate from (R)-pantoate and beta-alanine
Step 1 of 1: pantoate--beta-alanine ligase (AMP-forming) (EC 6.3.2.1). Genes: B9G98_01088 (A0A2T0FEP9)
  (R)-pantoate + beta-alanine + ATP = (R)-pantothenate + AMP + diphosphate + H(+) [RHEA:10912]

Pathway: (R)-pantothenate biosynthesis (cofactor biosynthesis) in Wickerhamiella sorbophila.
